EMBL GEMs Brevibacillus panacihumi W25: TCA cycle
Organism: Brevibacillus panacihumi W25
5 reactions and 6 genes.
The model file names no subsystems; reactions are grouped by the subsystem or pathway that their identifiers have in BiGG, VMH, KEGG or MetaCyc, so a group may be only a fragment of its pathway.

reaction | equation | compartment | EC | gene rule | PMID
FRD5 | Fumarate + Menaquinol 6 -> Succinate + Menaquinone 6 | cytosol | 1.3.99.1 | - | -
OOR3r: 2-oxoglutarate synthase (rev) | 2-Oxoglutarate + CoA + H+ + Oxidized ferredoxin -> CO2 + Succinyl-CoA + Reduced ferredoxin | cytosol | 1.2.7.3 | WP_023557069.1 and WP_023557070.1 | -
PC: Pyruvate carboxylase | ATP + Bicarbonate + Pyruvate -> ADP + H+ + Oxaloacetate + Phosphate | cytosol | 6.4.1.1 | WP_023557438.1 or WP_023557686.1 | -
PDHcr: Pyruvate dehydrogenase (dihydrolipoamide dehydrogenase) reversible | NAD+ + Dihydrolipoamide -> H+ + NADH + Lipoamide | cytosol | 1.8.1.4 | WP_023556476.1 or WP_023557024.1 | -
AKGDa: Oxoglutarate dehydrogenase (lipoamide) | 2-Oxoglutarate + H+ + Lipoamide <-> CO2 + S Succinyldihydrolipoamide | cytosol | 1.2.4.2 | - | -